# Chromatin organisation > nucleosome remodeling > other chromatin remodeling activities > Rad5/16-like group

Organism: Fragaria vesca
Source: MapMan bin assignment (PLAZA 5.0)

Chromatin organisation > nucleosome remodeling > other chromatin remodeling activities > Rad5/16-like group > chromatin remodeling factor (Rad5) (3):
- FvH4_4g03180
- FvH4_5g29290
- FvH4_6g52660

Chromatin organisation > nucleosome remodeling > other chromatin remodeling activities > Rad5/16-like group > chromatin remodeling factor (Rad5-like) (1):
FvH4_6g42970

Chromatin organisation > nucleosome remodeling > other chromatin remodeling activities > Rad5/16-like group > chromatin remodeling factor (Ris1) (2):
- FvH4_4g37270
- FvH4_3g04580

Identifier: 12.4.8.3
Parent bin: Chromatin organisation > nucleosome remodeling > other chromatin remodeling activities
Child terms with annotated genes: Chromatin organisation > nucleosome remodeling > other chromatin remodeling activities > Rad5/16-like group > chromatin remodeling factor (Rad5) (3); Chromatin organisation > nucleosome remodeling > other chromatin remodeling activities > Rad5/16-like group > chromatin remodeling factor (Rad5-like) (1); Chromatin organisation > nucleosome remodeling > other chromatin remodeling activities > Rad5/16-like group > chromatin remodeling factor (Ris1) (2)
